Reactions with no subsystem in unclassified Clostridiales 6 (metagenomic species pangenome msp_1399) (part 2 of 2)
Subsystem of Gut microbiome atlas model msp_1399, a genome-scale metabolic model of unclassified Clostridiales 6 (metagenomic species pangenome msp_1399). It holds 291 reactions.

reaction | equation | compartment | EC | gene rule | PMID
N-Acetylmuramoyl-Ala amidohydrolase | H2O + N-Acetylmuramoyl-Ala <-> L-Alanine + N-Acetyl-D-muramoate | cytosol | 3.5.1.28 | - | -
g-glutamyltransferase | L-Alanine + GSH <-> Cys-Gly + 5-L-Glutamyl-L-alanine | cytosol | 2.3.2.2 | - | -
N-Acetylmuramoyl-Ala amidohydrolase | H2O + N-Acetylmuramoyl-Ala <-> L-Alanine + N-Acetylmuramate | cytosol | 3.5.1.28 | - | -
(S)-4-Amino-5-oxopentanoate:NADP+ 5-oxidoreductase | NADP + Phosphate + L-Glutamate1-semialdehyde <-> NADPH + L-Glutamyl 1-phosphate | cytosol | 1.2.1.41 | - | -
Androstan-3alpha,17beta-diol:NAD+ oxidoreductase | NADH + H+ + Androstanolone -> NAD + Androstan-3alpha,17beta-diol | cytosol | 1.1.1.53 | - | -
ATP:L-methione S-adenosyltransferase | H2O + ATP + Selenomethionine <-> Phosphate + PPi + Se-Adenosylselenomethionine | cytosol | 2.5.1.6 | - | -
rxn03282 | NAD + 5beta-Cholestane-3alpha,7alpha,26-triol <-> NADH + H+ + 3alpha,7alpha-Dihydroxy-5beta-cholestan-26-al | cytosol | 1.1.1.1 | - | -
3alpha,7alpha-Dihydroxy-5beta-cholestan-26-al:NAD+ oxidoreductase | H2O + NAD + 3alpha,7alpha-Dihydroxy-5beta-cholestan-26-al -> NADH + 2 H+ + 3alpha,7alpha-Dihydroxy-5beta-cholestanate | cytosol | 1.2.1.3 | - | -
L-Serine hydro-lyase (adding homocysteine) | H2O + Selenocystathionine -> L-Serine + Selenohomocysteine | cytosol | 4.2.1.22 | - | -
Bilirubin beta-diglucuronide glucuronosohydrolase | 2 H2O + 4 H+ + Bilirubin-bisglucuronoside -> 2 Glucuronate + D-Urobilinogen | cytosol | 3.2.1.31 | - | -
Bilirubin beta-diglucuronide glucuronosohydrolase | 2 H2O + 6 H+ + Bilirubin-bisglucuronoside + Donor <-> 2 Glucuronate + D-Urobilinogen + Oxidized donor | cytosol | 1.-.-.-, 3.2.1.31 | - | -
Undecaprenyl-diphospho-N-acetylmuramoyl-(N-acetylglucosamine)- | ATP + NH3 + Undecaprenyl-diphospho-N-acetylmuramoyl--N-acetylglucosamine-L-ala-D-glu-meso-2-6-diaminopimeloyl-D-ala-D-ala -> ADP + Phosphate + H+ + Undecaprenyl-diphospho-N-acetylmuramoyl-(N-acetylglucosamine)-L-alanyl-D-glutaminyl-meso-2,6-diaminopimeloyl-D-alanyl-D-alanine | cytosol | 6.3.1.2 | - | -
Gal-beta1->3GalNAc-beta1->4Gal-beta1->4Glc-beta1->1'Cer | H2O + GA1 -> Galactose + GA2 | cytosol | 3.2.1.23 | - | -
Acylneuraminyl hydrolase | H2O + GQ1 -> Neu5Ac + GT1b | cytosol | 3.2.1.18 | - | -
rxn03467 | H2O + GT1b -> Neu5Ac + GD1b | cytosol | 3.2.1.18 | - | -
rxn03548 | trans-3-Chloro-2-propene-1-ol -> 2 H+ + 3-Chloroallyl aldehyde | cytosol | 1.1.1.1 | - | -
ADPglucose:sn-glycerol-3-phosphate 2-beta-D-glucosyltransferase | H2O + 3-Chloroallyl aldehyde -> 3 H+ + cis-3-Chloroacrylic acid | cytosol | 1.2.1.3 | - | -
rxn03549 | cis-3-Chloro-2-propene-1-ol -> 2 H+ + 3-Chloroallyl aldehyde | cytosol | 1.1.1.1 | - | -
trans-hexaprenyltranstransferase | Isopentenyldiphosphate + all-trans-Hexaprenyl diphosphate -> PPi + all-trans-Heptaprenyl diphosphate | cytosol | 2.5.1.30 | - | -
rxn12008 | Isopentenyldiphosphate + all-trans-Heptaprenyl diphosphate -> PPi + Farnesylfarnesylgeraniol | cytosol | 2.5.1.- | - | -
(E)-octaprenyl-diphosphate:isopentenyl-diphosphate | Isopentenyldiphosphate + Farnesylfarnesylgeraniol -> PPi + Solanesyl diphosphate | cytosol | 2.5.1.11 | - | -
(E)-nonaprenyl-diphosphate:isopentenyl-diphosphatenonaprenyltranstransferase | Isopentenyldiphosphate + Solanesyl diphosphate -> PPi + all trans Decaprenyl diphosphate | cytosol | 2.5.1.- | - | -
di-trans,poly-cis-decaprenyl-diphosphate:isopentenyl-diphosphate | Isopentenyldiphosphate + all trans Decaprenyl diphosphate -> PPi + Bactoprenyl diphosphate | cytosol | 2.5.1.31 | - | -
murein polymerizing transglycosylase 2 (three linked units) | Undecaprenyl-diphospho-N-acetylmuramoyl--N-acetylglucosamine-L-ala-D-glu-meso-2-6-diaminopimeloyl-D-ala-D-ala + two linked disacharide pentapeptide murein units (uncrosslinked, middle of chain) <-> Bactoprenyl diphosphate + three linked disacharide pentapeptide murein units (uncrosslinked, middle of chain) | cytosol | - | - | -
murein crosslinking transpeptidase 1A:(A2pm->D-ala) (periplasm) | three linked disacharide pentapeptide murein units (uncrosslinked, middle of chain) <-> 2 D-Alanine + three disacharide linked murein units (pentapeptide crosslinked tetrapeptide (A2pm->D-ala) tetrapeptide corsslinked tetrapeptide (A2pm->D-ala)) (middle of chain) | cytosol | - | - | -
murein D,D-carboxypeptidase (murein5px4p) (periplasm) | H2O + two disacharide linked murein units, pentapeptide crosslinked tetrapeptide (A2pm->D-ala) (middle of chain) <-> D-Alanine + two disacharide linked murein units, tetrapeptide corsslinked tetrapeptide (A2pm->D-ala) (middle of chain) | cytosol | 3.4.16.4 | - | -
murein D,D-carboxypeptidase (murein5px4px4p) (periplasm) | H2O + three disacharide linked murein units (pentapeptide crosslinked tetrapeptide (A2pm->D-ala) tetrapeptide corsslinked tetrapeptide (A2pm->D-ala)) (middle of chain) <-> D-Alanine + three disacharide linked murein units (tetrapeptide crosslinked tetrapeptide (A2pm->D-ala) & tetrapeptide corsslinked tetrapeptide (A2pm->D-ala)) (middle of chain) | cytosol | 3.4.16.4 | - | -
murein D,D-carboxypeptidase (murein5p5p) (periplasm) | H2O + two linked disacharide pentapeptide murein units (uncrosslinked, middle of chain) <-> D-Alanine + two linked disacharide pentapeptide and tetrapeptide murein units (uncrosslinked, middle of chain) | cytosol | 3.4.16.4 | - | -
murein D,D-carboxypeptidase (murein5p4p) (periplasm) | H2O + two linked disacharide pentapeptide and tetrapeptide murein units (uncrosslinked, middle of chain) <-> D-Alanine + two linked disacharide tetrapeptide murein units (uncrosslinked, middle of chain) | cytosol | 3.4.16.4 | - | -
murein D,D-carboxypeptidase (murein5p3p) (periplasm) | H2O + two linked disacharide pentapeptide and tripeptide murein units (uncrosslinked, middle of chain) <-> D-Alanine + two linked disacharide tetrapeptide and tripeptide murein units (uncrosslinked, middle of chain) | cytosol | 3.4.16.4 | - | -
murein L,D-carboxypeptidase (murein4p3p) (periplasm) | H2O + two linked disacharide tetrapeptide and tripeptide murein units (uncrosslinked, middle of chain) <-> D-Alanine + two linked disacharide tripeptide murein units (uncrosslinked, middle of chain) | cytosol | 3.4.17.13 | - | -
murein D,D-endopeptidase (murein5px4p) (periplasm) | H2O + two disacharide linked murein units, pentapeptide crosslinked tetrapeptide (A2pm->D-ala) (middle of chain) <-> two linked disacharide pentapeptide and tetrapeptide murein units (uncrosslinked, middle of chain) | cytosol | - | - | -
nitric oxide, NAD(P)H2:oxygen oxidoreductase | NADH + 2 O2 + 2 NO -> NAD + H+ + 2 Nitrate | cytosol | 1.14.12.17 | - | -
nitric oxide, NADPH2:oxygen oxidoreductase | NADPH + 2 O2 + 2 NO -> NADP + H+ + 2 Nitrate | cytosol | 1.14.12.17 | - | -
L-iditol:NAD+ 2-oxidoreductase | NADH + H+ + L-Sorbose -> NAD + L-Iditol | cytosol | 1.1.1.14 | - | -
5'-ribonucleotide phosphohydrolase | H2O + 5'-Ribonucleotide -> Phosphate + H+ + Ribonucleoside | cytosol | 3.1.3.5 | - | -
FACOAL140(ISO) | ATP + CoA + H+ + fa1 -> PPi + AMP + fa1coa | cytosol | 6.2.1.3 | - | -
FACOAL150(anteiso) | ATP + CoA + H+ + fa4 -> PPi + AMP + fa4coa | cytosol | 6.2.1.3 | - | -
FACOAL150(ISO) | ATP + CoA + H+ + fa3 -> PPi + AMP + fa3coa | cytosol | 6.2.1.3 | - | -
FACOAL160(ISO) | ATP + CoA + H+ + fa6 -> PPi + AMP + fa6coa | cytosol | 6.2.1.3 | - | -
FACOAL170(anteiso) | ATP + CoA + H+ + fa12 -> PPi + AMP + fa12coa | cytosol | 6.2.1.3 | - | -
FACOAL170(ISO) | ATP + CoA + H+ + fa11 -> PPi + AMP + fa11coa | cytosol | 6.2.1.3 | - | -
cysteine synthase (Thiosulfate) | H2S2O3 + O-Acetyl-L-serine + trdrd -> Acetate + Sulfite + L-Cysteine + trdox | cytosol | 4.2.99.8, 2.5.1.47, 2.5.1.49 | - | -
rxn05778 | NADH + NH3 + 2-Oxo acid -> H2O + NAD + alpha-Amino acid | cytosol | 1.4.1.1, 1.4.1.2, 1.4.1.3, 1.4.1.4, 1.4.1.5, 1.4.1.7, 1.4.1.8, 1.4.1.9, 1.4.1.10, 1.4.1.12, 1.4.1.15, 1.4.1.19, 1.4.1.20 | - | -
rxn05779 | NADPH + NH3 + 2-Oxo acid -> H2O + NADP + alpha-Amino acid | cytosol | 1.4.1.1, 1.4.1.2, 1.4.1.3, 1.4.1.4, 1.4.1.5, 1.4.1.7, 1.4.1.8, 1.4.1.9, 1.4.1.10, 1.4.1.12, 1.4.1.15, 1.4.1.19, 1.4.1.20 | - | -
Aldehyde:NAD+ oxidoreductase | H2O + NAD + RCHO -> NADH + Carboxylic acid + 2 H+ | cytosol | 1.2.1.3 | - | -
Secondary_alcohol:NAD+ oxidoreductase | NADH + H+ + Ketone -> NAD + Secondary alcohol | cytosol | 1.1.1.1 | - | -
Orthophosphoric-monoester phosphohydrolase (alkaline optimum) | H2O + Phosphate monoester -> Phosphate + Alcohol + H+ | cytosol | 3.1.3.1, 3.1.3.2 | - | -
Dethiobiotin:sulfur sulfurtransferase | 2 S-Adenosyl-L-methionine + S + Dethiobiotin -> 2 L-Methionine + BIOT + 2 5'-Deoxyadenosine | cytosol | 2.8.1.6 | - | -
Formate acetyltransferase-glycine | S-Adenosyl-L-methionine + Dihydroflavodoxin + [Formate C-acetyltransferase]-glycine <-> L-Methionine + 5'-Deoxyadenosine + Flavodoxin semiquinone + [Formate C-acetyltransferase]-glycin-2-yl radical | cytosol | 1.97.1.4 | - | -
L-Histidinal:NAD+ oxidoreductase | 2 NADH + H+ + L-Histidine -> H2O + 2 NAD + L-Histidinal | cytosol | 1.1.1.23 | - | -
NADH:ubiquinone oxidoreductase | NADH + H+ + Q -> NAD + QH2 | cytosol | 1.6.5.3 | - | -
N -Carbamoyl-D-amino acid amidohydrolase | H2O + H+ + N-Carbamoyl-D-amino acid <-> CO2 + NH3 + D-Amino acid | cytosol | 3.5.1.77 | - | -
rxn06285 | S-Adenosyl-L-methionine + DNA adenine -> S-Adenosyl-homocysteine + H+ + DNA 6-methylaminopurine | cytosol | 2.1.1.72 | - | -
(3R)-3-Hydroxyacyl-CoA hydro-lyase | (R)-3-Hydroxyacyl-CoA <-> H2O + cis-2,3-Dehydroacyl-CoA | cytosol | 4.2.1.17 | - | -
rxn06394 | H2O + GM3 -> Neu5Ac + LacCer | cytosol | 3.2.1.18 | - | -
5,10-Methylenetetrahydrofolate:tRNA-UpsiC | 5-10-Methylenetetrahydrofolate + FADH2 + tRNA UpsiC -> FAD + Tetrahydrofolate + tRNA TpsiC | cytosol | 2.1.1.74 | - | -
tRNA-guanine:queuine tRNA-ribosyltransferase | Base Q + tRNA guanine -> H+ + Guanine + tRNA queuine | cytosol | 2.4.2.29 | - | -
Monoamide of a dicarboxylic acid amidohydrolase | H2O + Monoamide of a dicarboxylic acid -> NH3 + Dicarboxylate | cytosol | 3.5.1.3 | - | -
Monocarboxylic acid amide amidohydrolase | H2O + Monocarboxylic acid amide -> NH3 + Carboxylic acid | cytosol | 3.5.1.4 | - | -
(5-Glutamyl)-peptide:amino-acid 5-glutamyltransferase | H+ + Amino acid + (5-L-Glutamyl)-peptide <-> Peptide + 5-L-Glutamyl amino acid | cytosol | 2.3.2.2 | - | -
(5-Glutamyl)-peptide:amino-acid 5-glutamyltransferase | H+ + Se-Methylselenocysteine + (5-L-Glutamyl)-peptide <-> 5-L-Glutamyl-Se-methylselenocysteine + Peptide | cytosol | 2.3.2.2 | - | -
2'-Deoxyribonucleoside triphosphate:oxydized-thioredoxin | Ribonucleoside triphosphate + trdrd -> H2O + 2'-Deoxyribonucleoside triphosphate + trdox | cytosol | 1.17.4.2 | - | -
rxn06760 | H2O + GD1a -> Neu5Ac + GM1 | cytosol | 3.2.1.18 | - | -
D-Galactosyl-N-acetyl-D-galactosaminyl-(N-acetylneuraminyl)-D- | H2O + GM1 -> Galactose + GM2 | cytosol | 3.2.1.23 | - | -
rxn06752 | H2O + GM2 -> Neu5Ac + GA2 | cytosol | 3.2.1.18 | - | -
Cyanoglycoside glucohydrolase | H2O + Cyanoglycoside -> D-Glucose + Cyanohydrin | cytosol | 3.2.1.21 | - | -
rxn06889 | cis-3-Chloro-2-propene-1-ol -> 2 H+ + cis-3-Chloroallyl aldehyde | cytosol | 1.1.1.1 | - | -
Formyl-L-methionyl peptide amidohydrolase | H2O + Formyl-L-methionyl peptide <-> Formate + H+ + Methionyl peptide | cytosol | 3.5.1.88 | - | -
rubredoxin:superoxide oxidoreductase | 2 H+ + O2- + Reduced rubredoxin <-> H2O2 + Oxidized rubredoxin | cytosol | 1.15.1.2 | - | -
rxn07056 | H2O + Amide -> NH3 + Carboxylic acid | cytosol | 3.5.1.1, 3.5.1.2, 3.5.1.3, 3.5.1.4, 3.5.1.5, 3.5.1.6, 3.5.1.12, 3.5.1.19, 3.5.1.20, 3.5.1.29, 3.5.1.30, 3.5.1.35, 3.5.1.38, 3.5.1.42, 3.5.1.43, 3.5.1.44 | - | -
3-oxoacyl-[acyl-carrier-protein] reductase (n-C12:1) | NADPH + H+ + 3-oxo-cis-dodec-5-enoyl-[acyl-carrier protein] -> NADP + (R)-3-hydroxy-cis-dodec-5-enoyl-[acyl-carrier protein] | cytosol | 1.1.1.100 | - | -
3-oxoacyl-[acyl-carrier-protein] reductase (n-C14:1) | NADPH + H+ + 3-oxo-cis-myristol-7-eoyl-[acyl-carrier protein] -> NADP + (R)-3-hydroxy-cis-myristol-7-eoyl-[acyl-carrier protein] | cytosol | 1.1.1.100 | - | -
3-oxoacyl-[acyl-carrier-protein] reductase (n-C16:1) | NADPH + H+ + 3-oxo-cis-palm-9-eoyl-[acyl-carrier protein] -> NADP + (R)-3-hydroxy-cis-palm-9-eoyl-[acyl-carrier protein] | cytosol | 1.1.1.100 | - | -
3-oxoacyl-[acyl-carrier-protein] reductase (n-C18:0) | NADPH + H+ + 3-Oxooctadecanoyl-[acyl-carrier protein] -> NADP + R-3-Hydroxyoctadecanoyl-acyl-carrierprotein- | cytosol | 1.1.1.100 | - | -
3-oxoacyl-[acyl-carrier-protein] reductase (n-C18:1) | NADPH + H+ + 3-oxo-cis-vacc-11-enoyl-[acyl-carrier protein] -> NADP + (R)-3-hydroxy-cis-vacc-11-enoyl-[acyl-carrier protein] | cytosol | 1.1.1.100 | - | -
3-oxoacyl-[acyl-carrier-protein] reductase (n-C4:0) | NADPH + H+ + Acetoacetyl-ACP -> NADP + (R)-3-Hydroxyacyl-[acyl-carrier protein] | cytosol | 1.1.1.100 | - | -
arsenate reductase | 2 GSH + 2 H+ + Arsenate <-> H2O + Oxidized glutathione + Arsenite | cytosol | 1.20.4.1 | - | -
Biotin synthase | S-Adenosyl-L-methionine + S + Dethiobiotin -> L-Methionine + H+ + BIOT + 5'-Deoxyadenosine | cytosol | 2.8.1.6 | - | -
diacylglycerol kinase (n-C12:0) | ATP + 1,2-Diacyl-sn-glycerol didodecanoyl -> ADP + 1,2-didodecanoyl-sn-glycerol 3-phosphate | cytosol | 2.7.1.107 | - | -
diacylglycerol kinase (n-C14:0) | ATP + 1,2-Diacyl-sn-glycerol ditetradecanoyl -> ADP + 1,2-ditetradecanoyl-sn-glycerol 3-phosphate | cytosol | 2.7.1.107 | - | -
diacylglycerol kinase (n-C14:1) | ATP + 1,2-Diacyl-sn-glycerol ditetradec-7-enoyl -> ADP + 1,2-ditetradec-7-enoyl-sn-glycerol 3-phosphate | cytosol | 2.7.1.107 | - | -
diacylglycerol kinase (n-C16:0) | ATP + 1,2-Diacyl-sn-glycerol dihexadecanoyl -> ADP + 1,2-dihexadecanoyl-sn-glycerol 3-phosphate | cytosol | 2.7.1.107 | - | -
diacylglycerol kinase (n-C16:1) | ATP + 1,2-Diacyl-sn-glycerol dihexadec-9-enoyl -> ADP + 1,2-dihexadec-9-enoyl-sn-glycerol 3-phosphate | cytosol | 2.7.1.107 | - | -
diacylglycerol kinase (n-C18:0) | ATP + 1,2-Diacyl-sn-glycerol dioctadecanoyl -> ADP + 1,2-dioctadecanoyl-sn-glycerol 3-phosphate | cytosol | 2.7.1.107 | - | -
diacylglycerol kinase (n-C18:1) | ATP + 1,2-Diacyl-sn-glycerol dioctadec-11-enoyl -> ADP + 1,2-dioctadec-11-enoyl-sn-glycerol 3-phosphate | cytosol | 2.7.1.107 | - | -
3-hydroxyacyl-CoA dehydratase (3-hydroxyoctadecanoyl-CoA) | H2O + (2E)-Octadecenoyl-CoA -> (S)-3-Hydroxyoctadecanoyl-CoA | cytosol | 4.2.1.17 | - | -
fatty-acyl-ACP hydrolase | H2O + Tetradecenoyl-ACP -> H+ + ACP + tetradecenoate | cytosol | 3.1.2.14 | - | -
fatty-acid-CoA ligase (tetradecenoate transport via vectoral Co-A coupling) | ATP + CoA + H+ + tetradecenoate -> PPi + AMP + Tetradecenoyl-CoA | cytosol | 6.2.1.3 | - | -
fatty-acyl-ACP hydrolase | H2O + Hexadecenoyl-ACP -> H+ + ACP + hexadecenoate | cytosol | 3.1.2.14 | - | -
fatty-acid-CoA ligase (hexadecenoate transport via vectoral Co-A coupling) | ATP + CoA + H+ + hexadecenoate -> PPi + AMP + Hexadecenoyl-CoA | cytosol | 6.2.1.3 | - | -
fatty-acid-CoA ligase (decanoate transport via vectoral Co-A coupling) | ATP + CoA + H+ + Decanoate -> PPi + AMP + Decanoyl-CoA | cytosol | 6.2.1.3 | - | -
fatty-acid-CoA ligase (dodecanoate transport via vectoral Co-A coupling) | ATP + CoA + H+ + ddca -> PPi + AMP + Lauroyl-CoA | cytosol | 6.2.1.3 | - | -
fatty-acid-CoA ligase (octadecanoate transport via vectoral Co-A coupling) | ATP + CoA + H+ + ocdca -> PPi + AMP + strcoa | cytosol | 6.2.1.3 | - | -
fatty-acid-CoA ligase (hexanoate transport via vectoral Co-A coupling) | ATP + CoA + H+ + Hexanoate -> PPi + AMP + Hexanoyl-CoA | cytosol | 6.2.1.3 | - | -
fatty-acid-CoA ligase (octanoate transport via vectoral Co-A coupling) | ATP + CoA + H+ + octanoate -> PPi + AMP + Octanoyl-CoA | cytosol | 6.2.1.3 | - | -
Glycerophosphodiester phosphodiesterase (Glycerophosphoserine) | H2O + Glycerophosphoserine -> L-Serine + Glycerol-3-phosphate | cytosol | 3.1.4.46 | - | -
Glycerophosphodiester phosphodiesterase (Glycerophosphoglycerol) | H2O + Glycerophosphoglycerol -> Glycerol-3-phosphate + Glycerol | cytosol | 3.1.4.46 | - | -
Lysyl-tRNA synthetase | ATP + L-Lysine + H+ + tRNA(Lys) -> PPi + AMP + L-Lysine-tRNA (Lys) | cytosol | 6.1.1.6 | - | -
murein L,D-carboxypeptidase (murein5px4p) (periplasm) | H2O + two disacharide linked murein units, pentapeptide crosslinked tetrapeptide (A2pm->D-ala) (middle of chain) <-> Ala-Ala + two disacharide linked murein units, tripeptide crosslinked tetrapeptide (A2pm->D-ala) (middle of chain) | cytosol | 3.4.17.13 | - | -
murein L,D-carboxypeptidase (murein5p5p) (periplasm) | H2O + two linked disacharide pentapeptide murein units (uncrosslinked, middle of chain) <-> Ala-Ala + two linked disacharide pentapeptide and tripeptide murein units (uncrosslinked, middle of chain) | cytosol | 3.4.17.13 | - | -
5'-nucleotidase (dIMP) | H2O + dIMP -> Phosphate + H+ + Deoxyinosine | cytosol | 3.1.3.5 | - | -
nucleoside-triphosphatase (dITP) | H2O + dITP -> Phosphate + H+ + dIDP | cytosol | 3.6.1.15 | - | -
nucleoside-triphosphatase (XTP) | H2O + XTP -> Phosphate + H+ + XDP | cytosol | 3.6.1.15 | - | -
polyphosphate kinase | ATP + Phosphate + H+ <-> ADP + PPi | cytosol | 2.7.4.1 | - | -
UDP-N-acetyl-D-glucosamine pyrophosphohydrolase (periplasm) | H2O + UDP-N-acetylglucosamine -> UMP + N-Acetyl-D-glucosamine1-phosphate | cytosol | 3.6.1.45 | - | -
UDPgalactose pyrophosphohydrolase | H2O + UDP-galactose -> UMP + D-Galactose 1-phosphate | cytosol | 3.6.1.45 | - | -
UDP-D-glucuronate pyrophosphohydrolase (periplasm) | H2O + UDPglucuronate -> UMP + D-Glucuronate 1-phosphate | cytosol | 3.6.1.45 | - | -
L-sorbitol dehydrogenase (L-sorbose-producing) | NADH + H+ + L-Sorbose -> NAD + D-Gulitol | cytosol | 1.1.1.14 | - | -
1,4-alpha-glucan branching enzyme | Amylose <-> Glycogen | cytosol | 2.4.1.18 | - | -
cpd00155 phosphorylase | Phosphate + H+ + Glycogen <-> Glucose-1-phosphate + glycogen(n-1) | cytosol | 2.4.1.1 | - | -
glycogen phosphorylase | Phosphate + H+ + branching glycogen <-> Glucose-1-phosphate + glycogen(n-1)branch | cytosol | 2.4.1.1 | - | -
glycogen synthase (ADPGlc) | ADPglucose + glycogen(n-1) <-> ADP + Glycogen | cytosol | 2.4.1.21 | - | -
1,4-alpha-glucan branching enzyme (glycogen -> bglycogen) | Glycogen <-> branching glycogen | cytosol | 2.4.1.18 | - | -
glutamate-5-semialdehyde dehydrogenase | NADH + L-Glutamyl 5-phosphate <-> NAD + Phosphate + L-Glutamate5-semialdehyde | cytosol | 1.2.1.41 | - | -
fatty-acid--CoA ligase (n-C26:0), peroxisomal | ATP + CoA + H+ + hexacosanoate -> PPi + AMP + Hexacosanoyl-CoA | cytosol | 6.2.1.3 | - | -
fatty-acid--CoA ligase (n-C24:0), peroxisomal | ATP + CoA + H+ + tetracosanoate -> PPi + AMP + Lignoceroyl-CoA | cytosol | 6.2.1.3 | - | -
fatty-acyl-ACP hydrolase | H2O + Octadecynoyl-ACP -> H+ + ACP + octadecynoate | cytosol | 3.1.2.14 | - | -
fatty-acid--CoA ligase (octadecynoate) | ATP + CoA + H+ + octadecynoate -> PPi + AMP + Octadecynoyl-CoA | cytosol | 6.2.1.3 | - | -
fatty-acyl-ACP hydrolase | H2O + Octadecenoyl-ACP -> H+ + ACP + octadecenoate | cytosol | 3.1.2.14 | - | -
fatty-acid-CoA ligase (octadecenoate transport via vectoral Co-A coupling) | ATP + CoA + H+ + octadecenoate -> PPi + AMP + Octadecenoyl-CoA | cytosol | 6.2.1.3 | - | -
3-hydroxyacyl-CoA dehydratase (3-hydroxyhexacosyl-CoA), peroxisomal | H2O + trans-Hexacos-2-enoyl-CoA <-> (S)-3-Hydroxyhexacosyl-CoA | cytosol | 4.2.1.17 | - | -
nucleoside-triphosphatase (dGTP) | H2O + dGTP -> Phosphate + H+ + dGDP | cytosol | 3.6.1.15 | - | -
biotin synthase | S + Dethiobiotin -> 2 H+ + BIOT | cytosol | 2.8.1.6 | - | -
4-amino-5-hydroxymethyl-2-methylpyrimidine synthetase | AIR -> Phosphate + Glycolaldehyde + Toxopyrimidine | cytosol | - | - | -
alpha-amylase | Starch <-> Dextrin | cytosol | 3.2.1.1 | - | -
alpha-N-arabinofuranosidase | 2 H2O + Arabinan <-> 3 L-Arabinose | cytosol | 3.2.1.55 | - | -
3-phytase | H2O + Phytate -> Phosphate + H+ + Inositol 1,3,4,5,6-pentakisphosphate | cytosol | 3.1.3.8 | - | -
xylan 1,4-beta-xylosidase | H2O + 1,4-beta-D-Xylan <-> Xylose | cytosol | 3.2.1.37 | - | -
fatty-acid--CoA ligase (Iso-C16:1) | ATP + CoA + Fatty acid (Iso-C16:1) -> PPi + AMP + Iso-C16:1 CoA | cytosol | 6.2.1.3 | - | -
fatty-acid--CoA ligase (anteiso-C17:1) | ATP + CoA + Fatty acid (Anteiso-C17:1) -> PPi + AMP + Anteiso-C17:1 CoA | cytosol | 6.2.1.3 | - | -
fatty-acid--CoA ligase (Iso-C17:1) | ATP + CoA + Fatty acid (Iso-C17:1) -> PPi + AMP + Iso-C17:1 CoA | cytosol | 6.2.1.3 | - | -
adenylate kinase (Inorganic triphosphate) | AMP + H+ + Triphosphate <-> ADP + PPi | cytosol | 2.7.4.3 | - | -
NAD kinase (dTTP) | NAD + TTP -> NADP + dTDP | cytosol | 2.7.1.23 | - | -
isoheptadecanoyl-Diacylglycerol kinase | ATP + 1,2-Diisoheptadecanoyl-sn-glycerol -> ADP + 1,2-diisoheptadecanoyl-sn-glycerol 3-phosphate | cytosol | 2.7.1.107 | - | -
anteisoheptadecanoyl-Diacylglycerol kinase | ATP + 1,2-Dianteisoheptadecanoyl-sn-glycerol -> ADP + 1,2-dianteisoheptadecanoyl-sn-glycerol 3-phosphate | cytosol | 2.7.1.107 | - | -
isotetradecanoyl-Diacylglycerol kinase | ATP + 1,2-Diisotetradecanoyl-sn-glycerol -> ADP + 1,2-diisotetradecanoyl-sn-glycerol 3-phosphate | cytosol | 2.7.1.107 | - | -
isopentadecanoyl-Diacylglycerol kinase | ATP + 1,2-Diisopentadecanoyl-sn-glycerol -> ADP + 1,2-diisopentadecanoyl-sn-glycerol 3-phosphate | cytosol | 2.7.1.107 | - | -
anteisopentadecanoyl-Diacylglycerol kinase | ATP + 1,2-Dianteisopentadecanoyl-sn-glycerol -> ADP + 1,2-dianteisopentadecanoyl-sn-glycerol 3-phosphate | cytosol | 2.7.1.107 | - | -
isohexadecanoyl-Diacylglycerol kinase | ATP + 1,2-Diisohexadecanoyl-sn-glycerol -> ADP + 1,2-diisohexadecanoyl-sn-glycerol 3-phosphate | cytosol | 2.7.1.107 | - | -
fatty-acid--CoA ligase (Iso-C14:0) | ATP + CoA + H+ + fa1 -> PPi + AMP + Iso-C14:0 CoA | cytosol | 6.2.1.3 | - | -
fatty-acid--CoA ligase (anteiso-C15:0) | ATP + CoA + H+ + fa4 -> PPi + AMP + Anteiso-C15:0 CoA | cytosol | 6.2.1.3 | - | -
fatty-acid--CoA ligase (Iso-C15:0) | ATP + CoA + H+ + fa3 -> PPi + AMP + Iso-C15:0 CoA | cytosol | 6.2.1.3 | - | -
fatty-acid--CoA ligase (Iso-C16:0) | ATP + CoA + H+ + fa6 -> PPi + AMP + Iso-C16:0 CoA | cytosol | 6.2.1.3 | - | -
fatty-acid--CoA ligase (anteiso-C17:0) | ATP + CoA + H+ + fa12 -> PPi + AMP + Anteiso-C17:0 CoA | cytosol | 6.2.1.3 | - | -
fatty-acid--CoA ligase (Iso-C17:0) | ATP + CoA + H+ + fa11 -> PPi + AMP + Iso-C17:0 CoA | cytosol | 6.2.1.3 | - | -
S-Adenosyl-L-methionine:tRNA (guanine-N1-)-methyltransferase | S-Adenosyl-L-methionine + tRNA guanine -> S-Adenosyl-homocysteine + H+ + tRNA containing N1-methylguanine | cytosol | 2.1.1.31 | - | -
rxn11599 | H2O + Penicillin G -> H+ + Benzylpenicilloic acid | cytosol | 3.5.2.6 | - | -
4-(phosphonooxy)threonine:NAD oxidoreductase | NAD + 4-(Phosphonooxy)-threonine <-> NADH + CO2 + 3-Amino-2-oxopropyl phosphate | cytosol | 1.1.1.262 | - | -
ferrochelatase | Fe2+ + Protoporphyrin <-> Heme + 2 H+ | cytosol | - | - | -
3-Hydroxybutyryl-CoA-hydratase | H2O + Crotonyl-CoA <-> 3-Hydroxybutyryl-CoA | cytosol | - | - | -
3-Hydroxybutyryl-CoA-reductase | NAD + 3-Hydroxybutyryl-CoA <-> NADH + H+ + Acetoacetyl-CoA | cytosol | - | - | -
Peptidoglycan subunit synthesis | 2 Undecaprenyl-diphospho-N-acetylmuramoyl--N-acetylglucosamine-L-ala-D-glu-meso-2-6-diaminopimeloyl-D-ala-D-ala -> 2 H+ + 2 Bactoprenyl diphosphate + two linked disacharide pentapeptide murein units (uncrosslinked, middle of chain) | cytosol | - | - | -
ATP:N-acetyl-D-hexosamine 1-phosphotransferase | ATP + N-Acetyl-D-hexosamine <-> ADP + N-Acetyl-alpha-D-hexosamine 1-phosphate | cytosol | 2.7.1.162 | - | -